A KEGG organism pathway
Organism: Phyllobacterium meliloti (Prokaryotes > Bacteria > Alphaproteobacteria > Phyllobacterium)
Projected from a reference pathway through KEGG orthologs, so not all of it need apply to this organism.
Only part of this genome's gene assignments is listed here.

Reactions
Apo-[acyl-carrier protein] => Acyl-carrier protein. CoA + Apo-[acyl-carrier protein] <=> Adenosine 3',5'-bisphosphate + Acyl-carrier protein (R01625, EC 2.7.8.7). Catalysed by holo-[acyl-carrier protein] synthase: acpS (LLE53_008910).

The pathway described above: Mycolic acid biosynthesis - Phyllobacterium meliloti
KEGG pathway pmel00074
Class: Metabolism > Lipid metabolism

Mycolic acids are alpha-alkyl, beta-hydroxy long-chain fatty acids, which are essential components of the cell walls of mycobacteria and related bacteria such as Nocardia and Rhodococcus. The structures of mycolic acids are composed of a meromycolic chain and an alpha-branch. Functional groups and carbon chain lengths vary depending on the genus, species and strain levels of bacteria. Corynebacteria also synthesize mycolic acids, called corynomycolic acids, which are shorter and less modified than mycobacterial mycolic acids. In mycobacteria, the biosynthetic pathway starts with de novo synthesis and elongation of fatty acids by FAS I and FAS II, respectively. FAS II products undergo further elongation, desaturation and modification to produce meromycolic acids, while carboxylation of very-long-chain acyl-CoA further elongated by FAS I yields carboxyacyl-CoA (alpha-branch). Mycolic beta-ketoester formed by condensation of the activated meromycolic chain and the carboxylated acyl chain, upon reduction, leads to the mature mycolate, TMM (trehalose monomycolate). Mycolyltransferase (Ag85) then catalyzes the transfer of a mycolate from TMM to the cell wall arabinogalactan and to other TMMs to form mAGP and TDM (trehalose dimycolate), respectively.
